Pyridoxal 5'-phosphate salvage in Aphidius gifuensis

Class: Cofactor metabolism. Proteins placed by automatic annotation (unreviewed entries).

Sub-pathway: pyridoxal 5'-phosphate from pyridoxal
Step 1 of 1: pyridoxal kinase (EC 2.7.1.35). Genes: HCN44_003951 (A0A834Y071)
  pyridoxal + ATP = pyridoxal 5'-phosphate + ADP + H(+) [RHEA:10224]
  pyridoxamine + ATP = pyridoxamine 5'-phosphate + ADP + H(+) [RHEA:25104]
  pyridoxine + ATP = pyridoxine 5'-phosphate + ADP + H(+) [RHEA:25108]

Not placed at a step:
Other members. Genes: HCN44_000236 (A0A834XPC4), HCN44_010284 (A0A835CR83)
